# Pyrimidine metabolism - Ruegeria conchae
KEGG pathway rcon00240
Organism: Ruegeria conchae (Prokaryotes > Bacteria > Alphaproteobacteria > Ruegeria)
Genes are placed on KEGG's reference pathway by orthology. The organism may not use every step.
Class: Metabolism > Nucleotide metabolism

Pyrimidine degradation, uracil => beta-alanine, thymine => 3-aminoisobutanoate (module M00046, complete in this genome)
1) Uracil <=> 5,6-Dihydrouracil. 5,6-Dihydrouracil + NAD+ <=> Uracil + NADH + H+ (R00977, EC 1.3.1.1). Catalysed by dihydropyrimidine dehydrogenase (NAD+) subunit PreT: K3740_06900; dihydropyrimidine dehydrogenase (NAD+) subunit PreA: preA (K3740_06905).
2) 5,6-Dihydrouracil <=> 3-Ureidopropionate. 5,6-Dihydrouracil + H2O <=> 3-Ureidopropionate (R02269, EC 3.5.2.2). Catalysed by dihydropyrimidinase: hydA (K3740_06925).
3) 3-Ureidopropionate => beta-Alanine. 3-Ureidopropionate + H2O <=> beta-Alanine + CO2 + Ammonia (R00905, EC 3.5.1.6). Catalysed by beta-ureidopropionase / N-carbamoyl-L-amino-acid hydrolase: K3740_06920, K3740_16335.
4) New starting compound: Thymine <=> (R)-5,6-Dihydrothymine. (R)-5,6-Dihydrothymine + NAD+ <=> Thymine + NADH + H+ (R11026, EC 1.3.1.1). Catalysed by dihydropyrimidine dehydrogenase (NAD+) subunit PreT: K3740_06900; dihydropyrimidine dehydrogenase (NAD+) subunit PreA: preA.
5) (R)-5,6-Dihydrothymine <=> (R)-3-Ureidoisobutyrate. (R)-5,6-Dihydrothymine + H2O <=> (R)-3-Ureidoisobutyrate (R03055, EC 3.5.2.2). Catalysed by dihydropyrimidinase: hydA.
6) (R)-3-Ureidoisobutyrate => (R)-3-Amino-2-methylpropanoate. (R)-3-Ureidoisobutyrate + H2O <=> (R)-3-Amino-2-methylpropanoate + CO2 + Ammonia (R04666, EC 3.5.1.6). Catalysed by beta-ureidopropionase / N-carbamoyl-L-amino-acid hydrolase: K3740_06920, K3740_16335.

Pyrimidine ribonucleotide biosynthesis, UMP => UDP/UTP,CDP/CTP (module M00052, complete in this genome)
1) UMP <=> UDP. ATP + UMP <=> ADP + UDP (R00158, EC 2.7.4.22). Catalysed by uridylate kinase: pyrH (K3740_07335).
2) UDP <=> UTP. ATP + UDP <=> ADP + UTP (R00156, EC 2.7.4.6). Catalysed by nucleoside-diphosphate kinase: ndk (K3740_07215).
3) UTP => CTP. ATP + UTP + Ammonia <=> ADP + Orthophosphate + CTP (R00571, EC 6.3.4.2). Catalysed by CTP synthase: K3740_06265. Alternatively: ATP + UTP + L-Glutamine + H2O <=> ADP + Orthophosphate + CTP + L-Glutamate (R00573, EC 6.3.4.2). Catalysed by CTP synthase: K3740_06265.
4) CTP <=> CDP. ATP + CDP <=> ADP + CTP (R00570, EC 2.7.4.6). Catalysed by nucleoside-diphosphate kinase: ndk.

De novo pyrimidine biosynthesis, glutamine (+ PRPP) => UMP (module M00051, partly present)
1) L-Glutamine => Carbamoyl phosphate. 2 ATP + L-Glutamine + HCO3- + H2O <=> 2 ADP + Orthophosphate + L-Glutamate + Carbamoyl phosphate (R00575, EC 6.3.5.5). Catalysed by carbamoyl-phosphate synthase large subunit: carB (K3740_13280); carbamoyl-phosphate synthase small subunit: carA (K3740_06585).
2) Carbamoyl phosphate => N-Carbamoyl-L-aspartate. Carbamoyl phosphate + L-Aspartate <=> Orthophosphate + N-Carbamoyl-L-aspartate (R01397, EC 2.1.3.2). Catalysed by aspartate carbamoyltransferase catalytic subunit: K3740_01135.
3) N-Carbamoyl-L-aspartate <=> (S)-Dihydroorotate. (S)-Dihydroorotate + H2O <=> N-Carbamoyl-L-aspartate (R01993, EC 3.5.2.3). Catalysed by dihydroorotase: pyrC (K3740_01120), pyrC (K3740_07520).
4) (S)-Dihydroorotate <=> Orotate. (S)-Dihydroorotate + Quinone <=> Orotate + Hydroquinone (R01868, EC 1.3.5.2). Catalysed by dihydroorotate dehydrogenase: K3740_05625.
5) Orotate + 5-Phospho-alpha-D-ribose 1-diphosphate <=> Orotidine 5'-phosphate. Orotidine 5'-phosphate + Diphosphate <=> Orotate + 5-Phospho-alpha-D-ribose 1-diphosphate (R01870, EC 2.4.2.10). Catalysed by orotate phosphoribosyltransferase: K3740_09555.
6) Orotidine 5'-phosphate => UMP. Orotidine 5'-phosphate <=> UMP + CO2 (R00965, EC 4.1.1.23). Catalysed by orotidine-5'-phosphate decarboxylase: pyrF (K3740_14990).

Pyrimidine deoxyribonucleotide biosynthesis, UDP => dTTP (module M00938, partly present)
1) UDP => dUDP. dUDP + Thioredoxin disulfide + H2O <=> Thioredoxin + UDP (R02018, EC 1.17.4.1). Catalysed by ribonucleoside-diphosphate reductase alpha chain: K3740_09110, K3740_12515.
2) dUDP <=> dUTP. ATP + dUDP <=> ADP + dUTP (R02331, EC 2.7.4.6). Catalysed by nucleoside-diphosphate kinase: ndk.
3) dUTP => dUMP. dUTP + H2O <=> dUMP + Diphosphate (R02100, EC 3.6.1.23). Catalysed by dUTP diphosphatase: dut (K3740_01715), dut (K3740_01740).
4) dUMP => dTMP. 5,10-Methylenetetrahydrofolate + dUMP + NADPH + H+ <=> Tetrahydrofolate + dTMP + NADP+ (R06613, EC 2.1.1.148). Catalysed by thymidylate synthase (FAD): thyX (K3740_06090).
5) dTMP => dTDP. ATP + dTMP <=> ADP + dTDP (R02094, EC 2.7.4.9). Catalysed by dTMP kinase: tmk (K3740_11800).
6) dTDP <=> dTTP. ATP + dTDP <=> ADP + dTTP (R02093, EC 2.7.4.6). Catalysed by nucleoside-diphosphate kinase: ndk.

Deoxyribonucleotide biosynthesis, ADP/GDP/CDP/UDP => dATP/dGTP/dCTP/dUTP (module M00053, partly present)
1) ADP => dADP. dADP + Thioredoxin disulfide + H2O <=> Thioredoxin + ADP (R02017, EC 1.17.4.1). Catalysed by ribonucleoside-diphosphate reductase alpha chain: K3740_09110, K3740_12515.
2) dADP => dATP. ATP + dADP <=> ADP + dATP (R01137, EC 2.7.4.6). Catalysed by nucleoside-diphosphate kinase: ndk.
3) New starting compound: GDP => dGDP. dGDP + Thioredoxin disulfide + H2O <=> GDP + Thioredoxin (R02019, EC 1.17.4.1). Catalysed by ribonucleoside-diphosphate reductase alpha chain: K3740_09110, K3740_12515.
4) dGDP => dGTP. ATP + dGDP <=> ADP + dGTP (R01857, EC 2.7.4.6). Catalysed by nucleoside-diphosphate kinase: ndk.
5) New starting compound: CDP => dCDP. dCDP + Thioredoxin disulfide + H2O <=> Thioredoxin + CDP (R02024, EC 1.17.4.1). Catalysed by ribonucleoside-diphosphate reductase alpha chain: K3740_09110, K3740_12515.
6) dCDP <=> dCTP. ATP + dCDP <=> ADP + dCTP (R02326, EC 2.7.4.6). Catalysed by nucleoside-diphosphate kinase: ndk.
7) New starting compound: UDP => dUDP. Reaction R02018 (K3740_09110, K3740_12515), as in step 1 of module M00938.
8) dUDP <=> dUTP. Reaction R02331 (ndk), as in step 2 of module M00938.

Further reactions
- (Z)-3-Ureidoacrylate peracid => (Z)-3-Peroxyaminoacrylate. (Z)-3-Ureidoacrylate peracid + H2O <=> (Z)-3-Peroxyaminoacrylate + Carbamate (R09947, EC 3.5.1.110). Catalysed by ureidoacrylate peracid hydrolase: K3740_03180.
- 3-Oxopropanoate => 3-Hydroxypropanoate. 3-Hydroxypropanoate + NADP+ <=> 3-Oxopropanoate + NADPH + H+ (R09289, EC 1.1.1.-). Catalysed by 3-hydroxypropanoate dehydrogenase: K3740_03020.
- Uracil => UMP. UMP + Diphosphate <=> Uracil + 5-Phospho-alpha-D-ribose 1-diphosphate (R00966, EC 2.4.2.9). Catalysed by uracil phosphoribosyltransferase: upp (K3740_05545).
- UMP => Uridine. UMP + H2O <=> Uridine + Orthophosphate (R00963, EC 3.1.3.5). Catalysed by 5'/3'-nucleotidase: surE (K3740_09700); 5'-nucleotidase / UDP-sugar diphosphatase: K3740_05640.
- Uracil <=> Pseudouridine 5'-phosphate. Uracil + D-Ribose 5-phosphate <=> Pseudouridine 5'-phosphate + H2O (R01055, EC 4.2.1.70). Catalysed by pseudouridylate synthase: K3740_09380.
- dUMP => dUDP. ATP + dUMP <=> ADP + dUDP (R02098, EC 2.7.4.9). Catalysed by dTMP kinase: tmk.
- dUMP => Deoxyuridine. dUMP + H2O <=> Deoxyuridine + Orthophosphate (R02102, EC 3.1.3.5, 3.1.3.89). Catalysed by 5'/3'-nucleotidase: surE; 5'-nucleotidase: K3740_18040; 5'-nucleotidase / UDP-sugar diphosphatase: K3740_05640.
- Deoxyuridine => dUMP. ATP + Deoxyuridine <=> ADP + dUMP (R02099, EC 2.7.1.21). Catalysed by thymidine kinase: K3740_13320.
- Deoxyuridine <=> Uracil. Deoxyuridine + Orthophosphate <=> Uracil + 2-Deoxy-D-ribose 1-phosphate (R02484, EC 2.4.2.4). Catalysed by thymidine phosphorylase: K3740_05530.
- dTMP => Thymidine. dTMP + H2O <=> Thymidine + Orthophosphate (R01569, EC 3.1.3.5, 3.1.3.89). Catalysed by 5'/3'-nucleotidase: surE; 5'-nucleotidase: K3740_18040; 5'-nucleotidase / UDP-sugar diphosphatase: K3740_05640.
- Thymidine => dTMP. ATP + Thymidine <=> ADP + dTMP (R01567, EC 2.7.1.21). Catalysed by thymidine kinase: K3740_13320.
- Thymidine <=> Thymine + 2-Deoxy-D-ribose 1-phosphate. Thymidine + Orthophosphate <=> Thymine + 2-Deoxy-D-ribose 1-phosphate (R01570, EC 2.4.2.4). Catalysed by thymidine phosphorylase: K3740_05530.
- dTTP => dTMP. dTTP + H2O <=> dTMP + Diphosphate (R11323, EC 3.6.1.9, 3.6.1.-). Catalysed by nucleoside triphosphate diphosphatase: mazG (K3740_09870); nucleoside triphosphate pyrophosphatase: K3740_03530, K3740_18215.
- Ureidoacrylate => Aminoacrylate + Carbamate. Ureidoacrylate + H2O <=> Aminoacrylate + Carbamate (R09980, EC 3.5.1.110). Catalysed by ureidoacrylate peracid hydrolase: K3740_03180.
- UTP => UMP. UTP + H2O <=> UMP + Diphosphate (R00662, EC 3.6.1.9, 3.6.1.-). Catalysed by nucleoside triphosphate diphosphatase: mazG; nucleoside triphosphate pyrophosphatase: K3740_03530, K3740_18215.
- CTP => CMP. CTP + H2O <=> CMP + Diphosphate (R00515, EC 3.6.1.9, 3.6.1.-). Catalysed by nucleoside triphosphate diphosphatase: mazG; nucleoside triphosphate pyrophosphatase: K3740_03530, K3740_18215.
- Cytosine => Uracil. Cytosine + H2O <=> Uracil + Ammonia (R00974, EC 3.5.4.1). Catalysed by cytosine/creatinine deaminase: K3740_03135.
- CMP => Cytidine. CMP + H2O <=> Cytidine + Orthophosphate (R00511, EC 3.1.3.5). Catalysed by 5'/3'-nucleotidase: surE; 5'-nucleotidase / UDP-sugar diphosphatase: K3740_05640.
- CMP <=> CDP. ATP + CMP <=> ADP + CDP (R00512, EC 2.7.4.25). Catalysed by CMP/dCMP kinase: K3740_14495.
- dCMP => Deoxycytidine. dCMP + H2O <=> Deoxycytidine + Orthophosphate (R01664, EC 3.1.3.5, 3.1.3.89). Catalysed by 5'/3'-nucleotidase: surE; 5'-nucleotidase: K3740_18040; 5'-nucleotidase / UDP-sugar diphosphatase: K3740_05640.
- dCMP <=> dCDP. ATP + dCMP <=> ADP + dCDP (R01665, EC 2.7.4.25). Catalysed by CMP/dCMP kinase: K3740_14495.
- 2'-Deoxy-5-hydroxymethylcytidine-5'-diphosphate => 2'-Deoxy-5-hydroxymethylcytidine-5'-triphosphate. 2'-Deoxy-5-hydroxymethylcytidine-5'-diphosphate + ATP <=> 2'-Deoxy-5-hydroxymethylcytidine-5'-triphosphate + ADP (R00139, EC 2.7.4.6). Catalysed by nucleoside-diphosphate kinase: ndk.
- Deoxycytidine => Deoxyuridine. Deoxycytidine + H2O <=> Deoxyuridine + Ammonia (R02485, EC 3.5.4.5). Catalysed by cytidine deaminase: K3740_05525.
- dCTP => dUTP. dCTP + H2O <=> dUTP + Ammonia (R02325, EC 3.5.4.13). Catalysed by dCTP deaminase: K3740_10065.
- Cytidine => Uridine. Cytidine + H2O <=> Uridine + Ammonia (R01878, EC 3.5.4.5). Catalysed by cytidine deaminase: K3740_05525.
- 5-Methylcytosine => Thymine. 5-Methylcytosine + H2O <=> Thymine + Ammonia (R01411, EC 3.5.4.1). Catalysed by cytosine/creatinine deaminase: K3740_03135.
- 2',3'-Cyclic UMP => 3'-UMP. 2',3'-Cyclic UMP + H2O <=> 3'-UMP (R03538, EC 3.1.4.16). Catalysed by 2',3'-cyclic-nucleotide 2'-phosphodiesterase / 3'-nucleotidase: K3740_15560, K3740_19430; 2',3'-cyclic-nucleotide 2'-phosphodiesterase: K3740_11420.
- 3'-UMP => Uridine. 3'-UMP + H2O <=> Uridine + Orthophosphate (R01877, EC 3.1.3.6). Catalysed by 2',3'-cyclic-nucleotide 2'-phosphodiesterase / 3'-nucleotidase: K3740_15560, K3740_19430; 5'/3'-nucleotidase: surE.
- 2',3'-Cyclic CMP => 3'-CMP. 2',3'-Cyclic CMP + H2O <=> 3'-CMP (R03929, EC 3.1.4.16). Catalysed by 2',3'-cyclic-nucleotide 2'-phosphodiesterase / 3'-nucleotidase: K3740_15560, K3740_19430; 2',3'-cyclic-nucleotide 2'-phosphodiesterase: K3740_11420.
- 3'-CMP => Cytidine. 3'-CMP + H2O <=> Cytidine + Orthophosphate (R02370, EC 3.1.3.6). Catalysed by 2',3'-cyclic-nucleotide 2'-phosphodiesterase / 3'-nucleotidase: K3740_15560, K3740_19430; 5'/3'-nucleotidase: surE.

Modules complete in this genome
- Pyrimidine degradation, uracil => beta-alanine, thymine => 3-aminoisobutanoate (M00046)
- Pyrimidine ribonucleotide biosynthesis, UMP => UDP/UTP,CDP/CTP (M00052)
